Glutathione metabolism in Halotalea alkalilenta

Class: Sulfur metabolism. Proteins placed by automatic annotation (unreviewed entries).

Member: glutathione gamma-glutamate hydrolase (EC 3.4.19.13); gamma-glutamyltransferase (EC 2.3.2.2). Genes: A5892_05595 (A0A172YJX4)
  glutathione + H2O = L-cysteinylglycine + L-glutamate [RHEA:28807]
  an S-substituted glutathione + H2O = an S-substituted L-cysteinylglycine + L-glutamate [RHEA:59468]
  an N-terminal (5-L-glutamyl)-[peptide] + an alpha-amino acid = 5-L-glutamyl amino acid + an N-terminal L-alpha-aminoacyl-[peptide] [RHEA:23904]
Member: glutathione gamma-glutamate hydrolase (EC 3.4.19.13); gamma-glutamyltransferase (EC 2.3.2.2). Genes: A5892_06180 (A0A172YD05)
  an S-substituted glutathione + H2O = an S-substituted L-cysteinylglycine + L-glutamate [RHEA:59468]
  an N-terminal (5-L-glutamyl)-[peptide] + an alpha-amino acid = 5-L-glutamyl amino acid + an N-terminal L-alpha-aminoacyl-[peptide] [RHEA:23904]
  glutathione + H2O = L-cysteinylglycine + L-glutamate [RHEA:28807]
